# Sulfur relay system - Capricornis sumatraensis (Sumatran serow)
KEGG pathway csum04122
Organism: Capricornis sumatraensis (Sumatran serow) (Eukaryotes > Animals > Mammals > Artiodactyla)
Derived from the reference map by orthology, which does not show that the pathway is active here.
Class: Genetic Information Processing > Folding, sorting and degradation

[Interactions and regulation (reference wiring, genes placed by orthology)]
- NFS1 activates TST/MPST.
- TST/MPST activates MOCS3.
- NFS1 activates MOCS3.
- URM1 activates MOCS3.
- MOCS2/138089347 [MOCS2B] binds MOCS3.

[Genes]
- TST (138077902): thiosulfate/3-mercaptopyruvate sulfurtransferase [K01011; EC 2.8.1.1, 2.8.1.2]
- MPST (138077903): thiosulfate/3-mercaptopyruvate sulfurtransferase [K01011; EC 2.8.1.1, 2.8.1.2]
- 138089347: molybdopterin synthase catalytic subunit [K03635; EC 2.8.1.12]
- MOCS2 (138094424): molybdopterin synthase catalytic subunit [K03635; EC 2.8.1.12]
- NFS1 (138091073): cysteine desulfurase [K04487; EC 2.8.1.7]
- MOCS3 (138091693): adenylyltransferase and sulfurtransferase [K11996; EC 2.7.7.80, 2.8.1.11]
- URM1 (138082716): ubiquitin related modifier 1 [K12161]
- CTU2 (138096225): cytoplasmic tRNA 2-thiolation protein 2 [K14169]
